Organism: Rugamonas aquatica. Proteins placed by automatic annotation (unreviewed entries).

Sub-pathway: isocitrate from oxaloacetate
Step 1 of 2: citrate synthase (unknown stereospecificity) (EC 2.3.3.16); citrate (Si)-synthase (EC 2.3.3.1). Genes: gltA (GEV02_15575, A0A6A7N3F7)
  oxaloacetate + acetyl-CoA + H2O = citrate + CoA + H(+) [RHEA:16845]
Step 1 of 2: citrate synthase (unknown stereospecificity) (EC 2.3.3.16); citrate (Si)-synthase (EC 2.3.3.1); 2-methylcitrate synthase (EC 2.3.3.5). Genes: prpC (GEV02_07870, A0A6A7MZ54)
  oxaloacetate + acetyl-CoA + H2O = citrate + CoA + H(+) [RHEA:16845]
  propanoyl-CoA + oxaloacetate + H2O = (2S,3S)-2-methylcitrate + CoA + H(+) [RHEA:23780]
Step 2 of 2: aconitate hydratase (EC 4.2.1.3); 2-methylisocitrate dehydratase (EC 4.2.1.99). Genes: acnA (GEV02_15625, A0A6A7N3G5)
  citrate = D-threo-isocitrate [RHEA:10336]
  (2S,3R)-3-hydroxybutane-1,2,3-tricarboxylate = 2-methyl-cis-aconitate + H2O [RHEA:17941]

Sub-pathway: succinate from succinyl-CoA (ligase route)
Step 1 of 1: succinate--CoA ligase (ADP-forming) (EC 6.2.1.5); succinate--CoA ligase (GDP-forming) (EC 6.2.1.4). Genes: sucC (GEV02_27290, A0A6A7NA98), sucD (GEV02_27285, A0A6A7NBS7)
  succinate + ATP + CoA = succinyl-CoA + ADP + phosphate [RHEA:17661]
  GTP + succinate + CoA = succinyl-CoA + GDP + phosphate [RHEA:22120]

Sub-pathway: fumarate from succinate (eukaryal route)
Step 1 of 1: succinate dehydrogenase (EC 1.3.5.1). Genes: GEV02_15590 (A0A6A7N3G4)
  a quinone + succinate = fumarate + a quinol [RHEA:40523]

Sub-pathway: (S)-malate from fumarate
Step 1 of 1: fumarate hydratase (EC 4.2.1.2). Genes: fumC (GEV02_06600, A0A6A7MYH3)
  (S)-malate = fumarate + H2O [RHEA:12460]

Not placed at a step:
Other members. Genes: GEV02_12380 (A0A6A7N1K3), sdhD (GEV02_15595, A0A6A7N3L8), GEV02_18405 (A0A6A7N530)

Pathway: tricarboxylic acid cycle (carbohydrate metabolism) in Rugamonas aquatica.
